L-isoleucine biosynthesis in Halobacillus mangrovi

Class: Amino-acid biosynthesis. Proteins placed by automatic annotation (unreviewed entries).

Sub-pathway: L-isoleucine from 2-oxobutanoate
Step 1 of 4: acetolactate synthase (EC 2.2.1.6). Genes: HM131_14475 (A0A1W5ZXJ5), HM131_14480 (A0A1W5ZXJ9)
  2 pyruvate + H(+) = (2S)-2-acetolactate + CO2 [RHEA:25249]
Step 2 of 4: ketol-acid reductoisomerase (NADP(+)) (EC 1.1.1.86); ketol-acid reductoisomerase [NAD(P)(+)] (EC 1.1.1.383). Genes: ilvC (HM131_14470, A0A1W5ZXI1)
  (2R)-2,3-dihydroxy-3-methylbutanoate + NADP(+) = (2S)-2-acetolactate + NADPH + H(+) [RHEA:22068]
  (2R,3R)-2,3-dihydroxy-3-methylpentanoate + NADP(+) = (S)-2-ethyl-2-hydroxy-3-oxobutanoate + NADPH + H(+) [RHEA:13493]
Step 3 of 4: dihydroxy-acid dehydratase (EC 4.2.1.9). Genes: ilvD (HM131_07145, A0A1W5ZTJ4)
  (2R)-2,3-dihydroxy-3-methylbutanoate = 3-methyl-2-oxobutanoate + H2O [RHEA:24809]
  (2R,3R)-2,3-dihydroxy-3-methylpentanoate = (S)-3-methyl-2-oxopentanoate + H2O [RHEA:27694]
Step 4 of 4: branched-chain-amino-acid transaminase (EC 2.6.1.42). Genes: HM131_01745 (A0A1W5ZQQ5), ilvE (HM131_14485, A0A1W5ZXF6)
  L-isoleucine + 2-oxoglutarate = (S)-3-methyl-2-oxopentanoate + L-glutamate [RHEA:24801]
  L-valine + 2-oxoglutarate = 3-methyl-2-oxobutanoate + L-glutamate [RHEA:24813]
  L-leucine + 2-oxoglutarate = 4-methyl-2-oxopentanoate + L-glutamate [RHEA:18321]
